# Biotin metabolism - Acetoanaerobium sticklandii
KEGG pathway cst00780
Organism: Acetoanaerobium sticklandii (Prokaryotes > Bacteria > Clostridia > Acetoanaerobium)
Derived from the reference map by orthology, which does not show that the pathway is active here.
Class: Metabolism > Metabolism of cofactors and vitamins

Biotin (vitamin H or vitamin B7) is the essential cofactor of biotin-dependent carboxylases, such as pyruvate carboxylase and acetyl-CoA carboxylase. Mammals cannot synthesize biotin, while in bacteria, fungi, and plants it is synthesized from pimelate thioester through different pathways. In E. coli and many organisms, pimelate thioester is derived from malonyl-ACP. The pathway starts with the methylation to malonyl-ACP methyl ester, followed by the fatty acid chain elongation cycle to form pimeloyl-ACP methyl ester, which is then demethylated to form pimeloyl-ACP. Pimeloyl-ACP is converted to biotin through the final four steps in the biotin bicyclic ring assembly, which are conserved among biotin-producing organisms. In B. subtilis, biotin is derived from pimeloyl-ACP formed by oxidative cleavage of long-chain acyl-ACPs. Some bacteria synthesize biotin from pimeloyl-CoA derived from pimelate. Biotin is covalently attached to biotin-dependent carboxylase by biotin protein ligase, also known as holocarboxylase synthase in mammals, to form an active holocarboxylase. After degradation of the biotinylated carboxylase into biocytin, it is further degraded by biotinidase to release free biotin, which is recycled in holocarboxylase synthesis. Biotin is catabolized by beta-oxidation of the valeric acid side chain or oxidation of sulfur in the heterocyclic ring.

## Pimeloyl-ACP biosynthesis, BioC-BioH pathway, malonyl-ACP => pimeloyl-ACP (module M00572, partly present)
1) Malonyl-[acyl-carrier protein] => Malonyl-[acp] methyl ester. Reaction R09543. No gene is listed for this step.
2) Malonyl-[acp] methyl ester => 3-Ketoglutaryl-[acp] methyl ester. Malonyl-[acp] methyl ester + Malonyl-[acyl-carrier protein] <=> 3-Ketoglutaryl-[acp] methyl ester + CO2 + Acyl-carrier protein (R10115, EC 2.3.1.179). Catalysed by 3-oxoacyl-[acyl-carrier-protein] synthase II: fabF (CLOST_0899).
3) 3-Ketoglutaryl-[acp] methyl ester => 3-Hydroxyglutaryl-[acp] methyl ester. 3-Ketoglutaryl-[acp] methyl ester + NADPH + H+ <=> 3-Hydroxyglutaryl-[acp] methyl ester + NADP+ (R10116, EC 1.1.1.100). Catalysed by 3-oxoacyl-[acyl-carrier protein] reductase: fabG (CLOST_0898).
4) 3-Hydroxyglutaryl-[acp] methyl ester => Enoylglutaryl-[acp] methyl ester. 3-Hydroxyglutaryl-[acp] methyl ester <=> Enoylglutaryl-[acp] methyl ester + H2O (R10117, EC 4.2.1.59). Catalysed by 3-hydroxyacyl-[acyl-carrier-protein] dehydratase: fabZ (CLOST_0900).
5) Enoylglutaryl-[acp] methyl ester => Glutaryl-[acp] methyl ester. Reaction R10118. No gene is listed for this step.
6) Glutaryl-[acp] methyl ester => 3-Ketopimeloyl-[acp] methyl ester. Glutaryl-[acp] methyl ester + Malonyl-[acyl-carrier protein] <=> 3-Ketopimeloyl-[acp] methyl ester + CO2 + Acyl-carrier protein (R10119, EC 2.3.1.179). Catalysed by 3-oxoacyl-[acyl-carrier-protein] synthase II: fabF.
7) 3-Ketopimeloyl-[acp] methyl ester => 3-Hydroxypimeloyl-[acp] methyl ester. 3-Ketopimeloyl-[acp] methyl ester + NADPH + H+ <=> 3-Hydroxypimeloyl-[acp] methyl ester + NADP+ (R10120, EC 1.1.1.100). Catalysed by 3-oxoacyl-[acyl-carrier protein] reductase: fabG.
8) 3-Hydroxypimeloyl-[acp] methyl ester => Enoylpimeloyl-[acp] methyl ester. 3-Hydroxypimeloyl-[acp] methyl ester <=> Enoylpimeloyl-[acp] methyl ester + H2O (R10121, EC 4.2.1.59). Catalysed by 3-hydroxyacyl-[acyl-carrier-protein] dehydratase: fabZ.
9) Enoylpimeloyl-[acp] methyl ester => Pimeloyl-[acyl-carrier protein] methyl ester. Reaction R10122. No gene is listed for this step.
10) Pimeloyl-[acyl-carrier protein] methyl ester => Pimeloyl-[acyl-carrier protein]. Reaction R09725. No gene is listed for this step.

## Further reactions
Dethiobiotin => Biotin. Dethiobiotin + Sulfur donor + 2 S-Adenosyl-L-methionine + 2 e- + 2 H+ <=> Biotin + 2 L-Methionine + 2 5'-Deoxyadenosine (R01078, EC 2.8.1.6). Catalysed by biotin synthase: hydE (CLOST_0847).
Biotin => Biotinyl-5'-AMP. ATP + Biotin <=> Diphosphate + Biotinyl-5'-AMP (R01074, EC 6.3.4.15). Catalysed by BirA family transcriptional regulator, biotin operon repressor / biotin---[acetyl-CoA-carboxylase] ligase: birA (CLOST_0946).
Biotinyl-5'-AMP => Holo-[carboxylase]. Biotinyl-5'-AMP + Apo-[carboxylase] <=> AMP + Holo-[carboxylase] (R05145, EC 6.3.4.15). Catalysed by BirA family transcriptional regulator, biotin operon repressor / biotin---[acetyl-CoA-carboxylase] ligase: birA.

## Compounds on the reference map, across all species
L-Lysine; Urea; Biotin; 7,8-Diaminononanoate; Pimeloyl-CoA; 8-Amino-7-oxononanoate; Malonyl-[acyl-carrier protein]; Biotinyl-CoA; Dethiobiotin; Pimelate; Biocytin; Biotinyl-5'-AMP; Holo-[carboxylase]; Malonyl-[acp] methyl ester; Pimeloyl-[acyl-carrier protein]; Pimeloyl-[acyl-carrier protein] methyl ester; 3-Ketoglutaryl-[acp] methyl ester; 3-Hydroxyglutaryl-[acp] methyl ester; Enoylglutaryl-[acp] methyl ester; Glutaryl-[acp] methyl ester; 3-Ketopimeloyl-[acp] methyl ester; 3-Hydroxypimeloyl-[acp] methyl ester; Enoylpimeloyl-[acp] methyl ester; Bisnorbiotin; Tetranorbiotin; Biotin sulfoxide; Biotin sulfone; Long-chain acyl-[acyl-carrier protein]; 8-Amino-7-(carboxyamino)nonanoate

## Related pathways
Fatty acid biosynthesis; Lysine degradation
